Gluconeogenesis in Paracoccus haeundaensis

Class: Carbohydrate biosynthesis. Proteins placed by automatic annotation (unreviewed entries).

Member: glucose-6-phosphate isomerase (EC 5.3.1.9). Genes: pgi (FHD67_00175, A0A5C4RB26)
  alpha-D-glucose 6-phosphate = beta-D-fructose 6-phosphate [RHEA:11816]
Member: triose-phosphate isomerase (EC 5.3.1.1). Genes: FHD67_12855 (A0A5C4R4R6), tpiA (FHD67_12760, A0A5C4R5G1)
  D-glyceraldehyde 3-phosphate = dihydroxyacetone phosphate [RHEA:18585]
Member: phosphoenolpyruvate carboxykinase (ATP) (EC 4.1.1.49). Genes: pckA (FHD67_14420, A0A5C4R481)
  oxaloacetate + ATP = phosphoenolpyruvate + ADP + CO2 [RHEA:18617]
Member: pyruvate carboxylase (EC 6.4.1.1). Genes: FHD67_08015 (A0A5C4R8E8)
  hydrogencarbonate + pyruvate + ATP = oxaloacetate + ADP + phosphate + H(+) [RHEA:20844]
